MapMan bin: Coenzyme metabolism > phylloquinone biosynthesis > salvage phytyl-diphosphate biosynthesis
Species: Sequoiadendron giganteum
Database: MapMan bin assignment (PLAZA 5.0)
Identifier: 7.14.1
Parent bin: Coenzyme metabolism > phylloquinone biosynthesis
Child terms with annotated genes: Coenzyme metabolism > phylloquinone biosynthesis > salvage phytyl-diphosphate biosynthesis > phytyl-phosphate kinase (VTE6) (1)

Coenzyme metabolism > phylloquinone biosynthesis > salvage phytyl-diphosphate biosynthesis > phytyl-phosphate kinase (VTE6) (1):
SEGI_05295
